Organism: Marinilabilia rubra. Proteins placed by automatic annotation (unreviewed entries).

Sub-pathway: heme O from protoheme
Step 1 of 1: heme o synthase (EC 2.5.1.141). Genes: ctaB (DDZ16_08335, A0A2U2B9Z3)
  heme b + (2E,6E)-farnesyl diphosphate + H2O = Fe(II)-heme o + diphosphate [RHEA:28070]

Pathway: heme O biosynthesis (porphyrin-containing compound metabolism) in Marinilabilia rubra.
